Coenzyme metabolism > tetrapyrrol biosynthesis > protoporphyrin IX formation > coproporphyrinogen III oxidase activities > oxygen-dependent coproporphyrinogen III oxidase (HemF)
Capsicum annuum, MapMan bin assignment (PLAZA 5.0)

Identifier: 7.12.4.2.1
Parent bin: Coenzyme metabolism > tetrapyrrol biosynthesis > protoporphyrin IX formation > coproporphyrinogen III oxidase activities

Genes assigned to this bin (1):
- CAN.G465.6
